Pathway: Cobalamin transport and metabolism - Alcaligenes faecalis ZD02
KEGG pathway afa04980
Organism: Alcaligenes faecalis ZD02 (Prokaryotes > Bacteria > Betaproteobacteria > Alcaligenes)
The steps and any description are KEGG's general ones. This genome's genes are matched to them by orthology.
Class: Organismal Systems > Digestive system

Interactions and regulation (reference wiring, genes placed by orthology)
UZ73_08665 [MMAB] activates Cob(II)alamin by binding.

Genes
UZ73_08665: cobalamin adenosyltransferase [K00798; EC 2.5.1.17]
UZ73_13375: methionine synthase [K00548; EC 2.1.1.13]
